Pyrroloquinoline quinone biosynthesis in Kutzneria viridogrisea DSM 43870

Class: Cofactor biosynthesis. Proteins placed by automatic annotation (unreviewed entries).

Member: pyrroloquinoline-quinone synthase (EC 1.3.3.11). Genes: pqqC (KALB_832, W5W106), pqqC (KALB_3613, W5W7R2)
  6-(2-amino-2-carboxyethyl)-7,8-dioxo-1,2,3,4,7,8-hexahydroquinoline-2,4-dicarboxylate + 3 O2 = pyrroloquinoline quinone + 2 H2O2 + 2 H2O + H(+) [RHEA:10692]
Member: PqqA peptide cyclase (EC 1.21.98.4). Genes: pqqE (KALB_830, W5W7L6), pqqE (KALB_3611, W5W895)
  [PQQ precursor protein] + S-adenosyl-L-methionine = E-Y cross-linked-[PQQ precursor protein] + 5'-deoxyadenosine + L-methionine + H(+) [RHEA:56836]
Other members. Genes: pqqB (KALB_829, W5VZ72), KALB_833 (W5W064), KALB_3612 (W5W0B1), KALB_3614 (W5W729)
